L-lysine degradation via saccharopine pathway in Marinomonas profundi

Class: Amino-acid degradation. Proteins placed by automatic annotation (unreviewed entries).

Sub-pathway: glutaryl-CoA from L-lysine
Step 6 of 6: dihydrolipoyllysine-residue succinyltransferase (EC 2.3.1.61). Genes: odhB (HGG82_00715, A0A847R1T6)
  N(6)-[(R)-dihydrolipoyl]-L-lysyl-[protein] + succinyl-CoA = N(6)-[(R)-S(8)-succinyldihydrolipoyl]-L-lysyl-[protein] + CoA [RHEA:15213]
